A KEGG organism pathway
Organism: Pandoraea oxalativorans (Prokaryotes > Bacteria > Betaproteobacteria > Pandoraea)
The steps and any description are KEGG's general ones. This genome's genes are matched to them by orthology.

## Reaction sequence 1
(1) Palmitoyl-CoA => trans-Hexadec-2-enoyl-CoA. Palmitoyl-CoA + FAD <=> trans-Hexadec-2-enoyl-CoA + FADH2 (R01279, EC 1.3.8.7, 1.3.99.-). Catalysed by acyl-CoA dehydrogenase: MB84_13620, MB84_21360; acyl-CoA dehydrogenase: MB84_18455.
(2) trans-Hexadec-2-enoyl-CoA <=> (S)-3-Hydroxyhexadecanoyl-CoA. (S)-3-Hydroxyhexadecanoyl-CoA <=> trans-Hexadec-2-enoyl-CoA + H2O (R04738, EC 4.2.1.17). Catalysed by enoyl-CoA hydratase: MB84_01765.
(3) (S)-3-Hydroxyhexadecanoyl-CoA <=> 3-Oxopalmitoyl-CoA. (S)-3-Hydroxyhexadecanoyl-CoA + NAD+ <=> 3-Oxopalmitoyl-CoA + NADH + H+ (R04737, EC 1.1.1.35). Catalysed by 3-hydroxyacyl-CoA dehydrogenase: MB84_08845, MB84_18315.
(4) 3-Oxopalmitoyl-CoA <=> Tetradecanoyl-CoA + Acetyl-CoA. Tetradecanoyl-CoA + Acetyl-CoA <=> CoA + 3-Oxopalmitoyl-CoA (R03991, EC 2.3.1.16). Catalysed by acetyl-CoA acyltransferase: MB84_16670, MB84_08850.
(5) Tetradecanoyl-CoA => trans-Tetradec-2-enoyl-CoA. Tetradecanoyl-CoA + FAD <=> trans-Tetradec-2-enoyl-CoA + FADH2 (R03990, EC 1.3.8.7, 1.3.99.-). Catalysed by acyl-CoA dehydrogenase: MB84_13620, MB84_21360; acyl-CoA dehydrogenase: MB84_18455.
(6) trans-Tetradec-2-enoyl-CoA <=> (S)-3-Hydroxytetradecanoyl-CoA. (S)-3-Hydroxytetradecanoyl-CoA <=> trans-Tetradec-2-enoyl-CoA + H2O (R04740, EC 4.2.1.17). Catalysed by enoyl-CoA hydratase: MB84_01765.
(7) (S)-3-Hydroxytetradecanoyl-CoA <=> 3-Oxotetradecanoyl-CoA. (S)-3-Hydroxytetradecanoyl-CoA + NAD+ <=> 3-Oxotetradecanoyl-CoA + NADH (R04739, EC 1.1.1.35). Catalysed by 3-hydroxyacyl-CoA dehydrogenase: MB84_08845, MB84_18315.
(8) 3-Oxotetradecanoyl-CoA <=> Lauroyl-CoA + Acetyl-CoA. Lauroyl-CoA + Acetyl-CoA <=> CoA + 3-Oxotetradecanoyl-CoA (R03858, EC 2.3.1.16). Catalysed by acetyl-CoA acyltransferase: MB84_16670, MB84_08850.
(9) Lauroyl-CoA => 2-trans-Dodecenoyl-CoA. Lauroyl-CoA + FAD <=> 2-trans-Dodecenoyl-CoA + FADH2 (R03857, EC 1.3.8.7, 1.3.99.-). Catalysed by acyl-CoA dehydrogenase: MB84_13620, MB84_21360; acyl-CoA dehydrogenase: MB84_18455.
(10) 2-trans-Dodecenoyl-CoA <=> (S)-3-Hydroxydodecanoyl-CoA. (S)-3-Hydroxydodecanoyl-CoA <=> 2-trans-Dodecenoyl-CoA + H2O (R04170, EC 4.2.1.17). Catalysed by enoyl-CoA hydratase: MB84_01765.
(11) (S)-3-Hydroxydodecanoyl-CoA <=> 3-Oxododecanoyl-CoA. (S)-3-Hydroxydodecanoyl-CoA + NAD+ <=> 3-Oxododecanoyl-CoA + NADH + H+ (R04741, EC 1.1.1.35). Catalysed by 3-hydroxyacyl-CoA dehydrogenase: MB84_08845, MB84_18315.
(12) 3-Oxododecanoyl-CoA <=> Decanoyl-CoA + Acetyl-CoA. Decanoyl-CoA + Acetyl-CoA <=> CoA + 3-Oxododecanoyl-CoA (R04742, EC 2.3.1.16). Catalysed by acetyl-CoA acyltransferase: MB84_16670, MB84_08850.
(13) Decanoyl-CoA => trans-Dec-2-enoyl-CoA. Decanoyl-CoA + FAD <=> trans-Dec-2-enoyl-CoA + FADH2 (R04754, EC 1.3.8.7, 1.3.99.-). Catalysed by acyl-CoA dehydrogenase: MB84_13620, MB84_21360; acyl-CoA dehydrogenase: MB84_18455.
(14) trans-Dec-2-enoyl-CoA <=> (S)-Hydroxydecanoyl-CoA. (S)-Hydroxydecanoyl-CoA <=> trans-Dec-2-enoyl-CoA + H2O (R04744, EC 4.2.1.17). Catalysed by enoyl-CoA hydratase: MB84_01765.
(15) (S)-Hydroxydecanoyl-CoA <=> 3-Oxodecanoyl-CoA. (S)-Hydroxydecanoyl-CoA + NAD+ <=> 3-Oxodecanoyl-CoA + NADH + H+ (R04743, EC 1.1.1.35). Catalysed by 3-hydroxyacyl-CoA dehydrogenase: MB84_08845, MB84_18315.
(16) 3-Oxodecanoyl-CoA <=> Octanoyl-CoA + Acetyl-CoA. Octanoyl-CoA + Acetyl-CoA <=> CoA + 3-Oxodecanoyl-CoA (R03778, EC 2.3.1.16). Catalysed by acetyl-CoA acyltransferase: MB84_16670, MB84_08850.
(17) Octanoyl-CoA => trans-Oct-2-enoyl-CoA. Octanoyl-CoA + FAD <=> trans-Oct-2-enoyl-CoA + FADH2 (R03777, EC 1.3.8.7, 1.3.99.-). Catalysed by acyl-CoA dehydrogenase: MB84_13620, MB84_21360; acyl-CoA dehydrogenase: MB84_18455.
(18) trans-Oct-2-enoyl-CoA <=> (S)-3-Hydroxyoctanoyl-CoA. (S)-3-Hydroxyoctanoyl-CoA <=> trans-Oct-2-enoyl-CoA + H2O (R04746, EC 4.2.1.17). Catalysed by enoyl-CoA hydratase: MB84_01765.
(19) (S)-3-Hydroxyoctanoyl-CoA <=> 3-Oxooctanoyl-CoA. (S)-3-Hydroxyoctanoyl-CoA + NAD+ <=> 3-Oxooctanoyl-CoA + NADH + H+ (R04745, EC 1.1.1.35). Catalysed by 3-hydroxyacyl-CoA dehydrogenase: MB84_08845, MB84_18315.
(20) 3-Oxooctanoyl-CoA <=> Hexanoyl-CoA + Acetyl-CoA. Hexanoyl-CoA + Acetyl-CoA <=> CoA + 3-Oxooctanoyl-CoA (R04747, EC 2.3.1.16). Catalysed by acetyl-CoA acyltransferase: MB84_16670, MB84_08850.
(21) Hexanoyl-CoA => trans-Hex-2-enoyl-CoA. Hexanoyl-CoA + FAD <=> trans-Hex-2-enoyl-CoA + FADH2 (R04751, EC 1.3.8.7, 1.3.99.-). Catalysed by acyl-CoA dehydrogenase: MB84_13620, MB84_21360; acyl-CoA dehydrogenase: MB84_18455.
(22) trans-Hex-2-enoyl-CoA <=> (S)-Hydroxyhexanoyl-CoA. (S)-Hydroxyhexanoyl-CoA <=> trans-Hex-2-enoyl-CoA + H2O (R04749, EC 4.2.1.17). Catalysed by enoyl-CoA hydratase: MB84_01765.
(23) (S)-Hydroxyhexanoyl-CoA <=> 3-Oxohexanoyl-CoA. (S)-Hydroxyhexanoyl-CoA + NAD+ <=> 3-Oxohexanoyl-CoA + NADH + H+ (R04748, EC 1.1.1.35). Catalysed by 3-hydroxyacyl-CoA dehydrogenase: MB84_08845, MB84_18315.
(24) 3-Oxohexanoyl-CoA <=> Butanoyl-CoA + Acetyl-CoA. Acetyl-CoA + Butanoyl-CoA <=> CoA + 3-Oxohexanoyl-CoA (R01177, EC 2.3.1.16, 2.3.1.9). Catalysed by acetyl-CoA C-acetyltransferase: MB84_06670, MB84_23450, MB84_18770, MB84_18795, MB84_18470; acetyl-CoA acyltransferase: MB84_16670, MB84_08850.
(25) Butanoyl-CoA => Crotonoyl-CoA. Butanoyl-CoA + FAD <=> FADH2 + Crotonoyl-CoA (R01175, EC 1.3.8.7, 1.3.99.-). Catalysed by acyl-CoA dehydrogenase: MB84_13620, MB84_21360; acyl-CoA dehydrogenase: MB84_18455.
(26) Crotonoyl-CoA <=> (S)-3-Hydroxybutanoyl-CoA. (S)-3-Hydroxybutanoyl-CoA <=> Crotonoyl-CoA + H2O (R03026, EC 4.2.1.17). Catalysed by enoyl-CoA hydratase: MB84_01765.
(27) (S)-3-Hydroxybutanoyl-CoA <=> Acetoacetyl-CoA. (S)-3-Hydroxybutanoyl-CoA + NAD+ <=> Acetoacetyl-CoA + NADH + H+ (R01975, EC 1.1.1.35). Catalysed by 3-hydroxyacyl-CoA dehydrogenase: MB84_08845, MB84_18315.
(28) Acetoacetyl-CoA <=> Acetyl-CoA. 2 Acetyl-CoA <=> CoA + Acetoacetyl-CoA (R00238, EC 2.3.1.16, 2.3.1.9). Catalysed by acetyl-CoA C-acetyltransferase: MB84_06670, MB84_23450, MB84_18770, MB84_18795, MB84_18470; acetyl-CoA acyltransferase: MB84_16670, MB84_08850.

## Further reactions
- Hexadecanoic acid <=> Palmitoyl-CoA. ATP + Hexadecanoic acid + CoA <=> AMP + Palmitoyl-CoA + Diphosphate (R01280, EC 6.2.1.3). Catalysed by long-chain-fatty-acid---CoA ligase: MB84_20000, MB84_22535, MB84_18475, MB84_07955, MB84_24290.
- Glutaryl-CoA => Crotonoyl-CoA. Glutaryl-CoA + FAD <=> FADH2 + Crotonoyl-CoA + CO2 (R02487, EC 1.3.8.6). Catalysed by glutaryl-CoA dehydrogenase: MB84_22675.
- Primary alcohol <=> Aldehyde. Primary alcohol + NAD+ <=> Aldehyde + NADH + H+ (R00623, EC 1.1.1.1). Catalysed by S-(hydroxymethyl)glutathione dehydrogenase / alcohol dehydrogenase: MB84_00480; alcohol dehydrogenase: MB84_02220.
- Aldehyde <=> Fatty acid. Aldehyde + NAD+ + H2O <=> Fatty acid + NADH + H+ (R00631, EC 1.2.1.3). Catalysed by aldehyde dehydrogenase (NAD+): MB84_11100, MB84_15770, MB84_21890.
- Oxidized rubredoxin => Reduced rubredoxin. 2 Reduced rubredoxin + NAD+ + H+ <=> 2 Oxidized rubredoxin + NADH (R02000, EC 1.18.1.3). Catalysed by 3-phenylpropionate/trans-cinnamate dioxygenase ferredoxin reductase component: MB84_17910.

Name of this pathway: Fatty acid degradation - Pandoraea oxalativorans
KEGG pathway pox00071
Class: Metabolism > Lipid metabolism

## Modules complete in this genome
- beta-Oxidation, acyl-CoA synthesis (M00086)
- beta-Oxidation (M00087)
